iWV1314 (panAsp-GEM): Penincillin biosynthesis
Organism: Aspergillus oryzae
16 reactions and 16 genes.

1. Pyruvate decarboxylase (r1798), EC 4.1.1.43
   keto-phenylpyruvate <=> CO2 + phenylacetaldehyde  (cytosol)
   Genes: AO090003000661

2. NADP-dependent aldehyde dehydrogenase (r1799), EC 1.2.1.5
   H2O + NAD(+) + phenylacetaldehyde <=> NADH + phenylacetate  (cytosol)
   Genes: AO090009000222

3. Phenylacetyl-CoA ligase (r1800), EC 6.2.1.30
   ATP + CoA + phenylacetate <=> AMP + phenylacetyl-CoA + diphosphate  (cytosol)
   Genes: AO090011000620

4. Phenylacetyl-CoA ligase (r1801), EC 6.2.1.30
   ATP + CoA + phenylacetate <=> AMP + phenylacetyl-CoA + diphosphate  (cytosol)
   Genes: AO090701000311

5. Phenylacetyl-CoA ligase (r1802), EC 6.2.1.30
   ATP + CoA + phenylacetate <=> AMP + phenylacetyl-CoA + diphosphate  (cytosol)
   Genes: AO090001000200

6. Phenylacetyl-CoA ligase (r1803), EC 6.2.1.30
   ATP + CoA + phenylacetate <=> AMP + phenylacetyl-CoA + diphosphate  (cytosol)
   Genes: AO090012000579

7. Phenylacetyl-CoA ligase (r1804), EC 6.2.1.30
   ATP + CoA + phenylacetate <=> AMP + phenylacetyl-CoA + diphosphate  (cytosol)
   Genes: AO090102000062

8. Isopenicillin-N N-acyltransferase (r1807), EC 2.3.1.164
   isopenicillin N + phenylacetyl-CoA => L-2-aminoadipate + CoA + penicillins  (cytosol)
   Genes: AO090038000545

9. N-(5-Amino-5-carboxypentanoyl)-L-cysteinyl-D-valine synthase (r1805), EC 6.3.2.26
   L-2-aminoadipate + 3 ATP + L-cysteine + L-valine => 3 AMP + N-[L-5-amino-5-carboxypentanoyl]-L-cysteinyl-D-valine + 3 diphosphate  (cytosol)
   Genes: AO090038000543

10. Isopenicillin-N synthase (r1806), EC 1.21.3.1
   N-[L-5-amino-5-carboxypentanoyl]-L-cysteinyl-D-valine + oxygen => 2 H2O + isopenicillin N  (cytosol)
   Genes: AO090038000544

11. Isopenicillin N-CoA epimerase (r1808), EC 5.1.1.17
   isopenicillin N => penicillin N  (cytosol)
   Genes: AO090102000584

12. Beta-lactamase (r1809), EC 3.5.2.6
   penicillins => penicillanic acid  (cytosol)
   Genes: AO090005000338

13. Beta-lactamase (r1810), EC 3.5.2.6
   penicillins => penicillanic acid  (cytosol)
   Genes: AO090010000330

14. Beta-lactamase (r1811), EC 3.5.2.6
   penicillins => penicillanic acid  (cytosol)
   Genes: AO090010000427

15. Beta-lactamase (r1812), EC 3.5.2.6
   penicillins => penicillanic acid  (cytosol)
   Genes: AO090012000033

16. Beta-lactamase (r1813), EC 3.5.2.6
   penicillins => penicillanic acid  (cytosol)
   Genes: AO090701000879